L-leucine biosynthesis in Gracilinema caldarium DSM 7334

Class: Amino-acid biosynthesis. Proteins placed by automatic annotation (unreviewed entries).

Sub-pathway: L-leucine from 3-methyl-2-oxobutanoate
Step 1 of 4: 2-isopropylmalate synthase (EC 2.3.3.13). Genes: leuA (Spica_2675, F8EZP8)
  3-methyl-2-oxobutanoate + acetyl-CoA + H2O = (2S)-2-isopropylmalate + CoA + H(+) [RHEA:21524]
Step 2 of 4: 3-isopropylmalate dehydratase (EC 4.2.1.33). Genes: leuC (Spica_2688, F8EZR1), Spica_2689 (F8EZR2)
  (2R,3S)-3-isopropylmalate = (2S)-2-isopropylmalate [RHEA:32287]
Step 3 of 4: 3-isopropylmalate dehydrogenase (EC 1.1.1.85). Genes: leuB (Spica_2673, F8EZP6)
  (2R,3S)-3-isopropylmalate + NAD(+) = 4-methyl-2-oxopentanoate + CO2 + NADH [RHEA:32271]
Step 4 of 4: branched-chain-amino-acid transaminase (EC 2.6.1.42). Genes: Spica_2392 (F8F3Y3)
  L-leucine + 2-oxoglutarate = 4-methyl-2-oxopentanoate + L-glutamate [RHEA:18321]
  L-valine + 2-oxoglutarate = 3-methyl-2-oxobutanoate + L-glutamate [RHEA:24813]
  L-isoleucine + 2-oxoglutarate = (S)-3-methyl-2-oxopentanoate + L-glutamate [RHEA:24801]
